Organism: Jannaschia pohangensis. Proteins placed by automatic annotation (unreviewed entries).

Sub-pathway: AMP from IMP
Step 1 of 2: adenylosuccinate synthase (EC 6.3.4.4). Genes: purA (SAMN04488095_2067, A0A1I3N7B5)
  IMP + L-aspartate + GTP = N(6)-(1,2-dicarboxyethyl)-AMP + GDP + phosphate + 2 H(+) [RHEA:15753]
Step 2 of 2: adenylosuccinate lyase (EC 4.3.2.2). Genes: SAMN04488095_3033 (A0A1I3S9H4)
  N(6)-(1,2-dicarboxyethyl)-AMP = fumarate + AMP [RHEA:16853]
  (2S)-2-[5-amino-1-(5-phospho-beta-D-ribosyl)imidazole-4-carboxamido]succinate = 5-amino-1-(5-phospho-beta-D-ribosyl)imidazole-4-carboxamide + fumarate [RHEA:23920]

Pathway: AMP biosynthesis via de novo pathway (purine metabolism) in Jannaschia pohangensis.
